Organism: Parasedimentitalea huanghaiensis. Proteins placed by automatic annotation (unreviewed entries).

Member: 3-hydroxyacyl-CoA dehydrogenase (EC 1.1.1.35). Genes: GO984_04195 (A0A6L6WB12), GO984_16920 (A0A6L6WJZ4)
  a (3S)-3-hydroxyacyl-CoA + NAD(+) = a 3-oxoacyl-CoA + NADH + H(+) [RHEA:22432]
Other members. Genes: GO984_09810 (A0A6L6WJ88)

Pathway: fatty acid beta-oxidation (lipid metabolism) in Parasedimentitalea huanghaiensis.
